Organism: Microstroma glucosiphilum. Proteins placed by automatic annotation (unreviewed entries).

Other members. Genes: BCV69DRAFT_285880 (A0A316UED6)

Pathway: pyridoxal 5'-phosphate salvage (cofactor metabolism) in Microstroma glucosiphilum.
